A KEGG organism pathway
Organism: Capra hircus (goat) (Eukaryotes > Animals > Mammals > Artiodactyla)
Derived from the reference map by orthology, which does not show that the pathway is active here.

[Interactions and regulation (reference wiring, genes placed by orthology)]
Dopamine activates DRD2, DRD1, DRD5 and DRD3/DRD4.
DRD2 indirectly inhibits TH.
DRD5 activates 102189950 [GNAQ] and GNAL/102188874 [GNAS]/108633189 [GNAS].
GNAL/102188874 [GNAS]/108633189 [GNAS] activates ADCY5.
ADCY5 activates 3',5'-Cyclic AMP.
3',5'-Cyclic AMP activates PRKACB/PRKACA.
PRKACB/PRKACA activates CREB1 group (CREB1, ATF2, ATF4, CREB3L2, CREB3L3, CREB3, CREB3L4, CREB3L1, CREB5, ATF6B), PPP1R1B, CACNA1C/CACNA1D, GRIN2A/GRIN2B and GRIA1 group (GRIA1, GRIA2, GRIA3, GRIA4) by phosphorylation.
PRKACB/PRKACA indirectly activates MAPK13 group (MAPK13, MAPK12, MAPK11, MAPK14, MAPK8, MAPK9, MAPK10).
PRKACB/PRKACA inhibits 102179054 [SCN1A] by phosphorylation.
MAPK13 group activates FOS.
PPP1R1B inhibits PPP1CB/PPP1CC/PPP1CA.
PPP1CB/PPP1CC/PPP1CA inhibits CACNA1C/CACNA1D, GRIN2A/GRIN2B and GRIA1 group by dephosphorylation.
102189950 [GNAQ] activates PLCB2 group (PLCB2, PLCB4, PLCB1, PLCB3).
PLCB2 group activates D-myo-Inositol 1,4,5-trisphosphate and Diacylglycerol.
D-myo-Inositol 1,4,5-trisphosphate activates ITPR1/ITPR2/ITPR3.
Diacylglycerol activates PRKCA/PRKCB/PRKCG.
PRKCA/PRKCB/PRKCG activates FOS.
DRD1 activates 102189950 [GNAQ] and GNAL/102188874 [GNAS]/108633189 [GNAS].
DRD1 binds CALY.
DRD2 activates SLC6A3.
DRD2 activates GNAI2 group (GNAI2, GNAI1, GNAI3, GNAO1, GNB1, GNB3, GNB4, GNB5, GNG2, GNG3, GNG4, GNG5, GNG7, GNG10, GNG11, GNG12, GNG14, GNG13, GNGT1, GNGT2, 102189040 [GNG10]) and the complex of ARRB2/ARRB1 + PPP2CA group (PPP2CA, PPP2CB, PPP2R1B, PPP2R1A, PPP2R2B, PPP2R2A, PPP2R2C, PPP2R3B, PPP2R3C, PPP2R3A, PPP2R5B, PPP2R5C, PPP2R5D, PPP2R5E, PPP2R5A, 108637886 [PPP2C]).
GNAI2 group activates KCNJ3 group (KCNJ3, KCNJ6, KCNJ9, KCNJ5) and PLCB2 group.
GNAI2 group inhibits CACNA1A/CACNA1B, 102179054 [SCN1A] and ADCY5.
DRD3/DRD4 activates GNAI2 group.
Calcium cation activates CALM3 group (CALM3, CALML4, CALM2, CALM1, CALML6, 102175311 [CALM], 106502751 [CALM]), PRKCA/PRKCB/PRKCG and CREB1 group.
CALM3 group activates PPP3CA/PPP3CC/PPP3CB and CAMK2D group (CAMK2D, CAMK2B, CAMK2A, CAMK2G).
PPP3CA/PPP3CC/PPP3CB inhibits PPP1R1B and CACNA1C/CACNA1D by dephosphorylation.
PPP2CA group inhibits AKT1/AKT3/AKT2 by dephosphorylation.
AKT1/AKT3/AKT2 inhibits GSK3A/GSK3B by phosphorylation.
GSK3A/GSK3B indirectly inhibits GRIN2A/GRIN2B and the complex of KIF5A/KIF5B/KIF5C + GRIA1 group.
GSK3A/GSK3B indirectly activates the complex of CLOCK + BMAL1.

[Genes]
MAOA (102169371): amine oxidase [flavin-containing] A [K00274; EC 1.4.3.4]
102180115: amine oxidase [flavin-containing] B [K00274; EC 1.4.3.4]
108633215: amine oxidase [flavin-containing] B [K00274; EC 1.4.3.4]
TH (102179849): tyrosine 3-monooxygenase isoform X1 [K00501; EC 1.14.16.2]
102173865: LOW QUALITY PROTEIN: uncharacterized protein LOC102173865 [K00545; EC 2.1.1.6]
COMT (102191825): catechol O-methyltransferase [K00545; EC 2.1.1.6]
DDC (102169726): aromatic-L-amino-acid decarboxylase [K01593; EC 4.1.1.28, 4.1.1.105]
CALM3 (102169697): calmodulin [K02183]
CALML4 (102171428): calmodulin-like protein 4 isoform X1 [K02183]
CALM2 (102172164): calmodulin isoform X1 [K02183]
102175311: calmodulin [K02183]
CALM1 (102185007): calmodulin [K02183]
CALML6 (102187248): LOW QUALITY PROTEIN: calmodulin-like protein 6 [K02183]
106502751: calmodulin-like protein 3 [K02183]
CLOCK (102175105): circadian locomoter output cycles protein kaput isoform X1 [K02223; EC 2.3.1.48]
BMAL1 (102169495): aryl hydrocarbon receptor nuclear translocator-like protein 1 isoform X1 [K02296]
PRKCA (102180890): protein kinase C alpha type [K02677; EC 2.7.11.13]
GSK3B (102176363): glycogen synthase kinase-3 beta isoform X1 [K03083; EC 2.7.11.26]
PPP2R1B (102170070): serine/threonine-protein phosphatase 2A 65 kDa regulatory subunit A beta isoform isoform X1 [K03456]
PPP2R1A (102182533): serine/threonine-protein phosphatase 2A 65 kDa regulatory subunit A alpha isoform [K03456]
DRD1 (102168830): D(1A) dopamine receptor [K04144]
DRD2 (102177355): dopamine receptor D2 [K04145]
DRD3 (102188084): dopamine receptor D3 [K04146]
DRD4 (108634223): dopamine receptor D4 [K04147]
CACNA1A (102168441): voltage-dependent P/Q-type calcium channel subunit alpha-1A isoform X1 [K04344]
PRKACB (102168790): cAMP-dependent protein kinase catalytic subunit beta isoform X1 [K04345; EC 2.7.11.11]
PRKACA (102173379): cAMP-dependent protein kinase catalytic subunit alpha [K04345; EC 2.7.11.11]
GNG12 (102175543): guanine nucleotide-binding protein G(I)/G(S)/G(O) subunit gamma-12 [K04347]
GNG14 (102182581): guanine nucleotide-binding protein G(I)/G(S)/G(O) subunit gamma-12 [K04347]
PPP3CA (102176770): serine/threonine-protein phosphatase 2B catalytic subunit alpha isoform isoform X1 [K04348; EC 3.1.3.16]
PPP3CC (102179767): serine/threonine-protein phosphatase 2B catalytic subunit gamma isoform isoform X1 [K04348; EC 3.1.3.16]
PPP3CB (102184033): serine/threonine-protein phosphatase 2B catalytic subunit beta isoform isoform X1 [K04348; EC 3.1.3.16]
PPP2R2B (102170971): serine/threonine-protein phosphatase 2A 55 kDa regulatory subunit B beta isoform isoform X2 [K04354]
PPP2R2A (102181952): serine/threonine-protein phosphatase 2A 55 kDa regulatory subunit B alpha isoform isoform X1 [K04354]
PPP2R2C (102188298): protein phosphatase 2, regulatory subunit B, gamma isoform X1 [K04354]
ATF4 (102185072): cyclic AMP-dependent transcription factor ATF-4 [K04374]
FOS (102171520): proto-oncogene c-Fos [K04379]
PPP2CA (102175016): serine/threonine-protein phosphatase 2A catalytic subunit alpha isoform [K04382; EC 3.1.3.16]
PPP2CB (102182013): serine/threonine-protein phosphatase 2A catalytic subunit beta isoform [K04382; EC 3.1.3.16]
108637886: serine/threonine-protein phosphatase 2A catalytic subunit beta isoform [K04382; EC 3.1.3.16]
ARRB2 (102186433): beta-arrestin-2 isoform X1 [K04439]
ARRB1 (102189417): beta-arrestin-1 isoform X3 [K04439]
MAPK8 (100861087): mitogen-activated protein kinase 8 isoform X1 [K04440; EC 2.7.11.24]
MAPK9 (102170408): mitogen-activated protein kinase 9 isoform X1 [K04440; EC 2.7.11.24]
MAPK10 (102182774): mitogen-activated protein kinase 10 isoform X1 [K04440; EC 2.7.11.24]
MAPK13 (100860996): mitogen-activated protein kinase 13 [K04441; EC 2.7.11.24]
MAPK12 (102180926): mitogen-activated protein kinase 12 isoform X1 [K04441; EC 2.7.11.24]
MAPK11 (102184510): mitogen-activated protein kinase 11 isoform X1 [K04441; EC 2.7.11.24]
MAPK14 (102189174): mitogen-activated protein kinase 14 isoform X1 [K04441; EC 2.7.11.24]
ATF2 (102180634): LOW QUALITY PROTEIN: cyclic AMP-dependent transcription factor ATF-2 [K04450]
AKT1 (100860904): RAC-alpha serine/threonine-protein kinase [K04456; EC 2.7.11.1]
AKT3 (102174051): RAC-gamma serine/threonine-protein kinase isoform X1 [K04456; EC 2.7.11.1]
AKT2 (102187521): RAC-beta serine/threonine-protein kinase [K04456; EC 2.7.11.1]
CAMK2D (102175934): calcium/calmodulin-dependent protein kinase type II subunit delta isoform X1 [K04515; EC 2.7.11.17]
CAMK2B (102176762): calcium/calmodulin-dependent protein kinase type II subunit beta isoform X1 [K04515; EC 2.7.11.17]
CAMK2A (102185084): calcium/calmodulin-dependent protein kinase type II subunit alpha isoform X1 [K04515; EC 2.7.11.17]
CAMK2G (102185715): calcium/calmodulin-dependent protein kinase type II subunit gamma isoform X1 [K04515; EC 2.7.11.17]
GNAO1 (102186145): guanine nucleotide-binding protein G(o) subunit alpha isoform X1 [K04534]
GNB1 (102187070): guanine nucleotide-binding protein G(I)/G(S)/G(T) subunit beta-1 [K04536]
GNB4 (102191178): guanine nucleotide-binding protein subunit beta-4 [K04538]
GNB5 (102174574): guanine nucleotide-binding protein subunit beta-5 [K04539]
GNG3 (102184123): guanine nucleotide-binding protein G(I)/G(S)/G(O) subunit gamma-3 [K04540]
GNG4 (102170665): guanine nucleotide-binding protein G(I)/G(S)/G(O) subunit gamma-4 [K04541]
GNG5 (102190485): guanine nucleotide-binding protein G(I)/G(S)/G(O) subunit gamma-5 [K04542]
GNG7 (102183232): guanine nucleotide-binding protein G(I)/G(S)/G(O) subunit gamma-7 [K04543]
102189040: guanine nucleotide-binding protein G(I)/G(S)/G(O) subunit gamma-10 [K04545]
GNG10 (106502450): guanine nucleotide-binding protein G(I)/G(S)/G(O) subunit gamma-10 [K04545]
GNG11 (102186081): guanine nucleotide-binding protein G(I)/G(S)/G(O) subunit gamma-11 [K04546]
GNG13 (102190190): guanine nucleotide-binding protein G(I)/G(S)/G(O) subunit gamma-13 isoform X2 [K04547]
GNGT1 (102185427): guanine nucleotide-binding protein G(T) subunit gamma-T1 [K04548]
GNGT2 (102190164): guanine nucleotide-binding protein G(I)/G(S)/G(O) subunit gamma-T2 [K04549]
GNAI2 (100860765): guanine nucleotide-binding protein G(i) subunit alpha-2 [K04630]
GNAI1 (102185804): guanine nucleotide-binding protein G(i) subunit alpha-1 [K04630]
GNAI3 (108635583): guanine nucleotide-binding protein G(k) subunit alpha [K04630]
102188874: guanine nucleotide-binding protein G(s) subunit alpha [K04632]
108633189: guanine nucleotide-binding protein G(s) subunit alpha [K04632]
GNAL (100861281): guanine nucleotide-binding protein G(olf) subunit alpha isoform X1 [K04633]
102189950: guanine nucleotide-binding protein G(q) subunit alpha [K04634]
102179054: voltage-gated sodium channel type I alpha [K04833]
CACNA1B (102189138): voltage-dependent N-type calcium channel subunit alpha-1B isoform X1 [K04849]
CACNA1C (100861292): voltage-dependent L-type calcium channel subunit alpha-1C isoform X1 [K04850]
CACNA1D (102174706): voltage-dependent L-type calcium channel subunit alpha-1D [K04851]
ITPR1 (102188092): inositol 1,4,5-trisphosphate receptor type 1 isoform X1 [K04958]
ITPR2 (102170858): inositol 1,4,5-trisphosphate receptor type 2 [K04959]
ITPR3 (102184768): inositol 1,4,5-trisphosphate receptor type 3 [K04960]
KCNJ3 (102176650): G protein-activated inward rectifier potassium channel 1 isoform X1 [K04997]
KCNJ5 (102169739): G protein-activated inward rectifier potassium channel 4 [K04999]
KCNJ6 (102176463): G protein-activated inward rectifier potassium channel 2 [K05000]
KCNJ9 (102170924): potassium inwardly-rectifying channel subfamily J member 9 [K05002]
SLC6A3 (102187167): sodium-dependent dopamine transporter [K05036]
GRIA1 (102171059): glutamate receptor 1 isoform X3 [K05197]
GRIA2 (102168378): glutamate receptor 2 isoform X1 [K05198]
GRIA3 (102169266): glutamate receptor 3 [K05199]
GRIA4 (102185850): glutamate receptor 4 [K05200]
GRIN2A (102189537): glutamate receptor ionotropic, NMDA 2A [K05209]
GRIN2B (108636054): glutamate receptor ionotropic, NMDA 2B [K05210]
DRD5 (102168337): D(1B) dopamine receptor [K05840]
PLCB2 (102169966): 1-phosphatidylinositol 4,5-bisphosphate phosphodiesterase beta-2 isoform X1 [K05858; EC 3.1.4.11]
PLCB4 (102180505): 1-phosphatidylinositol 4,5-bisphosphate phosphodiesterase beta-4 isoform X1 [K05858; EC 3.1.4.11]
PLCB1 (102188148): 1-phosphatidylinositol 4,5-bisphosphate phosphodiesterase beta-1 isoform X1 [K05858; EC 3.1.4.11]
PLCB3 (102189653): 1-phosphatidylinositol 4,5-bisphosphate phosphodiesterase beta-3 [K05858; EC 3.1.4.11]
CREB1 (102186065): cyclic AMP-responsive element-binding protein 1 isoform X1 [K05870]
PPP1CB (102170985): serine/threonine-protein phosphatase PP1-beta catalytic subunit [K06269; EC 3.1.3.16]
PPP1CC (102181064): serine/threonine-protein phosphatase PP1-gamma catalytic subunit [K06269; EC 3.1.3.16]
PPP1CA (102181571): serine/threonine-protein phosphatase PP1-alpha catalytic subunit [K06269; EC 3.1.3.16]
GNB3 (102169841): guanine nucleotide-binding protein G(I)/G(S)/G(T) subunit beta-3 [K07825]
GNG2 (102189312): guanine nucleotide-binding protein G(I)/G(S)/G(O) subunit gamma-2 isoform X2 [K07826]
ADCY5 (102189798): adenylate cyclase type 5 [K08045; EC 4.6.1.1]
SLC18A2 (102187453): synaptic vesicular amine transporter [K08155]
SLC18A1 (102190515): chromaffin granule amine transporter isoform X1 [K08155]
GSK3A (102178478): glycogen synthase kinase-3 alpha [K08822; EC 2.7.11.26]
CREB5 (102190378): cyclic AMP-responsive element-binding protein 5 isoform X1 [K09047]
CREB3L2 (102170199): cyclic AMP-responsive element-binding protein 3-like protein 2 [K09048]
CREB3L3 (102174829): cyclic AMP-responsive element-binding protein 3-like protein 3 isoform X1 [K09048]
CREB3 (102180221): cyclic AMP-responsive element-binding protein 3 isoform X1 [K09048]
CREB3L4 (102183745): cyclic AMP-responsive element-binding protein 3-like protein 4 isoform X1 [K09048]
CREB3L1 (102183893): cyclic AMP-responsive element-binding protein 3-like protein 1 [K09048]
ATF6B (102171671): cyclic AMP-dependent transcription factor ATF-6 beta isoform X1 [K09049]
KIF5A (102174633): kinesin heavy chain isoform X1 [K10396; EC 5.6.1.3]
KIF5B (102184256): kinesin-1 heavy chain isoform X1 [K10396; EC 5.6.1.3]
KIF5C (102188541): kinesin heavy chain [K10396; EC 5.6.1.3]
PPP2R3B (102177705): serine/threonine-protein phosphatase 2A regulatory subunit B'' subunit beta [K11583]
PPP2R3C (102182916): serine/threonine-protein phosphatase 2A regulatory subunit B'' subunit gamma [K11583]
PPP2R3A (102191740): serine/threonine-protein phosphatase 2A regulatory subunit B'' subunit alpha isoform X1 [K11583]
PPP2R5B (100861365): serine/threonine-protein phosphatase 2A 56 kDa regulatory subunit beta isoform isoform X1 [K11584]
PPP2R5C (102169526): serine/threonine-protein phosphatase 2A 56 kDa regulatory subunit gamma isoform isoform X1 [K11584]
PPP2R5D (102171557): serine/threonine-protein phosphatase 2A 56 kDa regulatory subunit delta isoform [K11584]
PPP2R5E (102182878): serine/threonine-protein phosphatase 2A 56 kDa regulatory subunit epsilon isoform [K11584]
PPP2R5A (102185489): serine/threonine-protein phosphatase 2A 56 kDa regulatory subunit alpha isoform [K11584]
CALY (102184400): neuron-specific vesicular protein calcyon [K15493]
PPP1R1B (102180696): protein phosphatase 1 regulatory subunit 1B [K15494]
PRKCB (102172114): protein kinase C beta type isoform X2 [K19662; EC 2.7.11.13]
PRKCG (102175984): protein kinase C gamma type [K19663; EC 2.7.11.13]

The pathway described above: Dopaminergic synapse - Capra hircus (goat)
KEGG pathway chx04728
Class: Organismal Systems > Nervous system

Dopamine (DA) is an important and prototypical slow neurotransmitter in the mammalian brain, where it controls a variety of functions including locomotor activity, motivation and reward, learning and memory, and endocrine regulation. Once released from presynaptic axonal terminals, DA interacts with at least five receptor subtypes in the central nervous system (CNS), which have been divided into two groups: the D1-like receptors (D1Rs), comprising D1 and D5 receptors, both positively coupled to adenylyl cyclase and cAMP production, and the D2-like receptors (D2Rs), comprising D2, D3, and D4 receptors, whose activation results in inhibition of adenylyl cyclase and suppression of cAMP production. In addition, D1Rs and D2Rs modulate intracellular Ca2+ levels and a number of Ca2+ -dependent intracellular signaling processes. Through diverse cAMP- and Ca2+-dependent and - independent mechanisms, DA influences neuronal activity, synaptic plasticity, and behavior. Presynaptically localized D2Rs regulate synthesis and release of DA as the main autoreceptor of the dopaminergic system.
